Purine metabolism in Alloactinosynnema album CPCC 201030
Subsystem of EMBL GEMs Alloactinosynnema album CPCC 201030, a genome-scale metabolic model of Alloactinosynnema album CPCC 201030. It holds 3 reactions and 3 genes.
The model file names no subsystems; reactions are grouped by the subsystem or pathway that their identifiers have in BiGG, VMH, KEGG or MetaCyc, so a group may be only a fragment of its pathway.

1. Allantoin transport in via proton symport
   Allantoin [extracellular space] + H+ [extracellular space] <=> Allantoin [cytosol] + H+ [cytosol]
   Genes: WP_091381356.1

2. Gnnuc, EC 3.2.2.8
   Guanosine + H2O => Guanine + D-Ribose  (cytosol)
   Genes: WP_091373207.1

3. Nucleoside diphosphate kinase  ATPIDP, EC 2.7.4.6
   ATP + IDP => ADP + ITP  (cytosol)
   Genes: WP_091372484.1

Genes: WP_091381356.1, WP_091373207.1, WP_091372484.1